# Nicotinate and nicotinamide metabolism - Polynucleobacter yangtzensis
KEGG pathway pyt00760
Organism: Polynucleobacter yangtzensis (Prokaryotes > Bacteria > Betaproteobacteria > Polynucleobacter)
Derived from the reference map by orthology, which does not show that the pathway is active here.
Class: Metabolism > Metabolism of cofactors and vitamins

NAD biosynthesis, aspartate => quinolinate => NAD (module M00115, complete in this genome)
1. L-Aspartate => Iminoaspartate. L-Aspartate + Oxygen <=> Iminoaspartate + Hydrogen peroxide (R00481, EC 1.4.3.16). Catalysed by L-aspartate oxidase: nadB (PKF023_10960).
2. Iminoaspartate => Quinolinate. Quinolinate + 2 H2O + Orthophosphate <=> Iminoaspartate + Glycerone phosphate (R04292, EC 2.5.1.72). Catalysed by quinolinate synthase: nadA (PKF023_10930).
3. Quinolinate => Nicotinate D-ribonucleotide. Nicotinate D-ribonucleotide + Diphosphate + CO2 <=> Quinolinate + 5-Phospho-alpha-D-ribose 1-diphosphate (R03348, EC 2.4.2.19). Catalysed by nicotinate-nucleotide pyrophosphorylase (carboxylating): nadC (PKF023_10940).
4. Nicotinate D-ribonucleotide <=> Deamino-NAD+. ATP + Nicotinate D-ribonucleotide <=> Diphosphate + Deamino-NAD+ (R03005, EC 2.7.7.18). Catalysed by nicotinate-nucleotide adenylyltransferase: nadD (PKF023_13050).
5. Deamino-NAD+ => NAD+. ATP + Deamino-NAD+ + L-Glutamine + H2O <=> AMP + Diphosphate + NAD+ + L-Glutamate (R00257, EC 6.3.5.1). Catalysed by NAD+ synthase (glutamine-hydrolysing): nadE (PKF023_12390).

Further reactions
- Succinate semialdehyde => Succinate. Succinate semialdehyde + NAD+ + H2O <=> Succinate + NADH + H+ (R00713, EC 1.2.1.16). Catalysed by succinate-semialdehyde dehydrogenase / glutarate-semialdehyde dehydrogenase: gabD (PKF023_02730).
- Succinate semialdehyde => Succinate. Succinate semialdehyde + NADP+ + H2O <=> Succinate + NADPH + H+ (R00714, EC 1.2.1.16, 1.2.1.79). Catalysed by succinate-semialdehyde dehydrogenase / glutarate-semialdehyde dehydrogenase: gabD.
- Nicotinate D-ribonucleotide => Nicotinate D-ribonucleoside. Nicotinate D-ribonucleotide + H2O <=> Nicotinate D-ribonucleoside + Orthophosphate (R03346, EC 3.1.3.5). Catalysed by 5'-nucleotidase: PKF023_17550; 5'/3'-nucleotidase: surE (PKF023_07230).
- Nicotinamide D-ribonucleotide <=> NAD+. ATP + Nicotinamide D-ribonucleotide <=> Diphosphate + NAD+ (R00137, EC 2.7.7.18). Catalysed by nicotinate-nucleotide adenylyltransferase: nadD.
- NAD+ => NADP+. ATP + NAD+ <=> ADP + NADP+ (R00104, EC 2.7.1.23). Catalysed by NAD+ kinase: nadK (PKF023_16200).
- NAD+ <=> NADP+. NADPH + NAD+ + H+ <=> NADP+ + NADH + H+ (R13176, EC 7.1.1.1). Catalysed by proton-translocating NAD(P)+ transhydrogenase subunit alpha: pntAA (PKF023_16440), pntAB (PKF023_16450); proton-translocating NAD(P)+ transhydrogenase subunit beta: pntB (PKF023_16460).
- Nicotinamide D-ribonucleotide => Nicotinate D-ribonucleotide. Nicotinamide D-ribonucleotide + H2O <=> Nicotinate D-ribonucleotide + Ammonia (R02322, EC 3.5.1.42). Catalysed by nicotinamide-nucleotide amidase: PKF023_02300.
- Nicotinamide D-ribonucleotide => Nicotinamide-beta-riboside. Nicotinamide D-ribonucleotide + H2O <=> Nicotinamide-beta-riboside + Orthophosphate (R02323, EC 3.1.3.5). Catalysed by 5'-nucleotidase: PKF023_17550; 5'/3'-nucleotidase: surE.

Modules complete in this genome
- NAD biosynthesis, aspartate => quinolinate => NAD (M00115)
